Polypeptide chain elongation in Achromobacter arsenitoxydans SY8

Class: Protein biosynthesis. Proteins placed by automatic annotation (unreviewed entries).

Other members. Genes: efp (KYC_26917, H0FF17)
